One subsystem of EMBL GEMs Leucobacter musarum subsp musarum CBX152, a genome-scale metabolic model of Leucobacter musarum subsp musarum CBX152: 75 reactions and 50 genes.
The model file names no subsystems; reactions are grouped by the subsystem or pathway that their identifiers have in BiGG, VMH, KEGG or MetaCyc, so a group may be only a fragment of its pathway.

- AMP + ATP <-> 2 ADP in the cytosol. Adenylate kinase (EC 2.7.4.3), encoded by WP_053352808.1.
- AMP + GTP <-> ADP + GDP in the cytosol. Adentylate kinase (GTP) (EC 2.7.4.4), encoded by WP_053352808.1.
- ATP -> CAMP + Diphosphate in the cytosol. Adenylate cyclase (EC 4.6.1.1), encoded by WP_053351408.1 or WP_082309414.1.
- CAMP + H2O -> AMP + H+ in the cytosol. 3',5'-cyclic-nucleotide phosphodiesterase (EC 3.1.4.53), encoded by WP_053351827.1.
- 2 ATP + H+ -> P1,P4-Bis(5'-adenosyl) tetraphosphate + Diphosphate in the cytosol. Ap4A synthetase (EC 2.7.7), encoded by WP_053351820.1.
- P1,P4-Bis(5'-adenosyl) tetraphosphate + H2O -> 2 ADP + 2 H+ in the cytosol. Ap4A hydrolase (EC 3.6.1.41), no gene assigned.
- ATP + H+ + H2O -> ITP + Ammonium in the cytosol. ATP amine hydrolysis (spontaneous) (EC 3.5.4.18), spontaneous (no gene).
- AMP + ITP <-> ADP + IDP in the cytosol. Adentylate kinase (ITP), encoded by WP_053352808.1.
- H2O + ITP -> H+ + IDP + Phosphate in the cytosol. Nucleoside-triphosphatase (ITP) (EC 3.6.1.5), encoded by WP_053353623.1.
- H2O + ITP -> H+ + IMP + Diphosphate in the cytosol. Nucleoside triphosphate pyrophosphorylase (itp) (EC 3.6.1.8), encoded by WP_053353254.1.
- Cytosine + H+ + H2O -> Ammonium + Uracil in the cytosol. Cytosine deaminase (EC 3.5.4.1), encoded by WP_053351231.1 or WP_053352177.1 or WP_053353710.1.
- Phosphate + Uridine <-> Alpha-D-Ribose 1-phosphate + Uracil in the cytosol. Pyrimidine-nucleoside phosphorylase (uracil) (EC 2.4.2.3), encoded by WP_082309493.1.
- Adenosine + Phosphate <-> Adenine + Alpha-D-Ribose 1-phosphate in the cytosol. Purine-nucleoside phosphorylase (Adenosine) (EC 2.4.2.1), encoded by WP_053352200.1.
- Adenine + H+ + H2O -> Hypoxanthine + Ammonium in the cytosol. Adenine deaminase (EC 3.5.4.2), encoded by WP_053352021.1.
- Hypoxanthine + 5-Phospho-alpha-D-ribose 1-diphosphate -> IMP + Diphosphate in the cytosol. Hypoxanthine phosphoribosyltransferase (Hypoxanthine) (EC 2.4.2.8), encoded by WP_053351814.1.
- Inosine + Phosphate <-> Hypoxanthine + Alpha-D-Ribose 1-phosphate in the cytosol. Purine-nucleoside phosphorylase (Inosine) (EC 2.4.2.15), encoded by WP_053352200.1.
- Deoxyinosine + Phosphate <-> 2-Deoxy-D-ribose 1-phosphate + Hypoxanthine in the cytosol. Purine-nucleoside phosphorylase (Deoxyinosine) (EC 2.4.2.4), encoded by WP_053352200.1.
- Deoxyadenosine + Phosphate <-> 2-Deoxy-D-ribose 1-phosphate + Adenine in the cytosol. Purine-nucleoside phosphorylase (Deoxyadenosine) (EC 2.4.2.1), encoded by WP_053352200.1.
- Deoxyguanosine + Phosphate <-> 2-Deoxy-D-ribose 1-phosphate + Guanine in the cytosol. Purine-nucleoside phosphorylase (Deoxyguanosine) (EC 2.4.2.4), encoded by WP_053352200.1.
- Phosphate + Thymidine <-> 2-Deoxy-D-ribose 1-phosphate + Thymine in the cytosol. Thymidine phosphorylase (EC 2.4.2.4), encoded by WP_053352151.1.
- Guanine + 5-Phospho-alpha-D-ribose 1-diphosphate -> GMP + Diphosphate in the cytosol. Guanine phosphoribosyltransferase (EC 2.4.2.8), encoded by WP_053351814.1.
- ATP + GMP <-> ADP + GDP in the cytosol. Guanylate kinase (GMP:ATP) (EC 2.7.4.8), encoded by WP_053353151.1.
- Guanosine + Phosphate <-> Guanine + Alpha-D-Ribose 1-phosphate in the cytosol. Purine-nucleoside phosphorylase (Guanosine) (EC 2.4.2.15), encoded by WP_053352200.1.
- Phosphate + Xanthosine <-> Alpha-D-Ribose 1-phosphate + Xanthine in the cytosol. Purine-nucleoside phosphorylase (Xanthosine) (EC 2.4.2.1), encoded by WP_053352200.1.
- Adenine + 5-Phospho-alpha-D-ribose 1-diphosphate -> AMP + Diphosphate in the cytosol. Adenine phosphoribosyltransferase (EC 2.4.2.8), encoded by WP_082309206.1.
- 5-Phospho-alpha-D-ribose 1-diphosphate + Uracil -> Diphosphate + UMP in the cytosol. Uracil phosphoribosyltransferase (EC 2.4.2.9), encoded by WP_053352093.1 or WP_053353156.1.
- ATP + UMP <-> ADP + UDP in the cytosol. UMP kinase (EC 2.7.4.4), encoded by WP_053352564.1 or WP_053353299.1 or WP_082309263.1.
- ATP + CMP <-> ADP + CDP in the cytosol. Cytidylate kinase (CMP) (EC 2.7.4.25), encoded by WP_053352564.1 or WP_082309263.1.
- ATP + CDP <-> ADP + CTP in the cytosol. Nucleoside-diphosphate kinase (ATP:CDP) (EC 2.7.4.6), encoded by WP_053353044.1.
- CTP + H2O -> CDP + H+ + Phosphate in the cytosol. Nucleoside-triphosphatase (CTP) (EC 3.6.1.5), encoded by WP_053353623.1.
- CDP + Reduced thioredoxin -> DCDP + H2O + Oxidized thioredoxin in the cytosol. Ribonucleoside-diphosphate reductase (CDP) (EC 1.17.4.1), encoded by WP_053353291.1 or (WP_053353790.1 and WP_053353791.1).
- ATP + DCMP <-> ADP + DCDP in the cytosol. Cytidylate kinase (dCMP) (EC 2.7.4.25), encoded by WP_082309263.1.
- ATP + DCDP <-> ADP + DCTP in the cytosol. Nucleoside-diphosphate kinase (ATP:dCDP) (EC 2.7.4.6), encoded by WP_053353044.1.
- DCTP + H+ + H2O -> DUTP + Ammonium in the cytosol. DCTP deaminase (EC 3.5.4.13), encoded by WP_053351523.1.
- DUTP + H2O -> DUMP + H+ + Diphosphate in the cytosol. DUTP diphosphatase (EC 3.6.1.23), encoded by WP_082309396.1.
- DUMP + 5,10-Methylenetetrahydrofolate -> 7,8-Dihydrofolate + DTMP in the cytosol. Thymidylate synthase (EC 2.1.1.45), encoded by WP_053353440.1.
- ATP + DTMP <-> ADP + DTDP in the cytosol. DTMP kinase (EC 2.7.4.9), encoded by WP_053352468.1.
- ATP + DTDP <-> ADP + DTTP in the cytosol. Nucleoside-diphosphate kinase (ATP:dTDP) (EC 2.7.4.6), encoded by WP_053353044.1.
- DTTP + H2O -> DTMP + H+ + Diphosphate in the cytosol. Nucleoside triphosphate pyrophosphorylase (dttp) (EC 3.6.1.19), encoded by WP_053353512.1.
- ATP + DUMP <-> ADP + DUDP in the cytosol. Uridylate kinase (dUMP) (EC 2.7.4.9), encoded by WP_053352468.1.
- ATP + DUDP <-> ADP + DUTP in the cytosol. Nucleoside-diphosphate kinase (ATP:dUDP) (EC 2.7.4.6), encoded by WP_053353044.1.
- DCTP + H2O -> DCMP + H+ + Diphosphate in the cytosol. Nucleoside triphosphate pyrophosphorylase (dctp) (EC 3.6.1.65), encoded by WP_053351417.1 or WP_053352329.1 or WP_053353512.1.
- CTP + H2O -> CMP + H+ + Diphosphate in the cytosol. Nucleoside triphosphate pyrophosphorylase (ctp) (EC 3.6.1.8), encoded by WP_053351417.1 or WP_053352329.1 or WP_053353512.1.
- Deoxyadenosine + H+ + H2O -> Deoxyinosine + Ammonium in the cytosol. Deoxyadenosine deaminase (EC 3.5.4.4), no gene assigned.
- 2 GTP -> 2 Diphosphate + Cyclic diguanosine monophosphate in the cytosol. Diguanylate cyclase, encoded by WP_053351625.1 or WP_053351626.1 or WP_053352324.1 or WP_053352879.1 or WP_053353305.1 or WP_053353374.1 or WP_053353441.1 or WP_053353652.1 or WP_053354004.1 or WP_082309400.1.
- GTP + 2 H2O -> GMP + 2 H+ + 2 Phosphate in the cytosol. GTP diphosphohydrolase (EC 3.6.1.5), encoded by WP_053353170.1.
- GTP + H+ + H2O -> Ammonium + XTP in the cytosol. GTP amine hydrolysis (spontaneous), spontaneous (no gene).
- H2O + XTP -> H+ + Diphosphate + Xanthosine 5'-phosphate in the cytosol. Nucleoside triphosphate pyrophosphorylase (xtp) (EC 3.6.1.66), encoded by WP_053353254.1.
- GTP -> 3',5'-Cyclic GMP + Diphosphate in the cytosol. Guanylate cyclase (EC 4.6.1.2), encoded by WP_053351408.1 or WP_082309414.1.
- 3',5'-Cyclic GMP + H2O -> GMP + H+ in the cytosol. 3',5'-cyclic-nucleotide phosphodiesterase (EC 3.1.4.35), encoded by WP_053351827.1.
- H2O + Inosine -> Hypoxanthine + D-Ribose in the cytosol. Inosine hydrolase (EC 3.2.2.8), encoded by WP_053352683.1.
- H2O + 5-Phosphoguanylyl(3->5)guanosine -> 2 GMP + H+ in the cytosol. Linear diguanylate phosphodiesterase, no gene assigned.
- ATP + GDP <-> ADP + GTP in the cytosol. Nucleoside-diphosphate kinase (ATP:GDP) (EC 2.7.4.6), encoded by WP_053353044.1.
- ATP + UDP <-> ADP + UTP in the cytosol. Nucleoside-diphosphate kinase (ATP:UDP) (EC 2.7.4.6), encoded by WP_053353044.1.
- H2O + UTP -> H+ + Diphosphate + UMP in the cytosol. Nucleoside triphosphate pyrophosphorylase (utp) (EC 3.6.1.8), encoded by WP_053353512.1.
- UTP + Flavodoxin (reduced) - obsolete -> DUTP + H2O + Flavodoxin (oxidized) - obsolete in the cytosol. Ribonucleoside-triphosphate reductase (UTP) (flavodoxin), no gene assigned.
- ATP + H+ + Nicotinate D-ribonucleotide <-> Deamino-NAD+ + Diphosphate in the cytosol. Nicotinate-nucleotide adenylyltransferase (EC 2.7.7.18), encoded by WP_075201181.1.
- H2O + UMP -> Phosphate + Uridine in the periplasm. 5'-nucleotidase (UMP) (EC 3.1.3.5), encoded by WP_082309376.1.
- CMP + H2O -> Cytidine + Phosphate in the cytosol. 5'-nucleotidase (CMP) (EC 3.1.3.91), no gene assigned.
- Cytidine + H+ + H2O -> Ammonium + Uridine in the cytosol. Cytidine deaminase (EC 3.5.4.5), encoded by WP_053351632.1.
- GTP + H2O -> GDP + H+ + Phosphate in the cytosol. Nucleoside-triphosphatase (GTP) (EC 3.6.5.6), encoded by WP_053353623.1.
- GTP + H2O -> GMP + H+ + Diphosphate in the cytosol. Nucleoside triphosphate pyrophosphorylase (gtp) (EC 3.6.1.8), encoded by WP_053353512.1.
- ATP + H2O -> AMP + H+ + Diphosphate in the cytosol. Nucleoside triphosphate pyrophosphorylase (atp) (EC 3.6.1.8), encoded by WP_053353512.1.
- GTP + H2O -> Guanosine + Inorganic triphosphate in the cytosol. Nucleoside triphosphate tripolyhydrolase, encoded by WP_053353062.1.
- ADP + Reduced thioredoxin -> DADP + H2O + Oxidized thioredoxin in the cytosol. Ribonucleoside-diphosphate reductase (ADP) (EC 1.17.4.1), encoded by WP_053353291.1.
- ATP + DAMP <-> ADP + DADP in the cytosol. Deoxyadenylate kinase (EC 2.7.4.3), encoded by WP_053351437.1.
- ATP + DADP <-> ADP + DATP in the cytosol. Nucleoside-diphosphate kinase (ATP:dADP) (EC 2.7.4.6), encoded by WP_053353044.1.
- DATP + H2O -> DAMP + H+ + Diphosphate in the cytosol. Nucleoside triphosphate pyrophosphorylase (datp) (EC 3.6.1.19), encoded by WP_053353512.1.
- GDP + Reduced thioredoxin -> DGDP + H2O + Oxidized thioredoxin in the cytosol. Ribonucleoside-diphosphate reductase (GDP) (EC 1.17.4.1), encoded by WP_053353291.1 or (WP_053353790.1 and WP_053353791.1).
- ATP + DGMP <-> ADP + DGDP in the cytosol. Deoxyguanylate kinase (dGMP:ATP) (EC 2.7.4.8), encoded by WP_053353151.1.
- ATP + DGDP <-> ADP + DGTP in the cytosol. Nucleoside-diphosphate kinase (ATP:dGDP) (EC 2.7.4.6), encoded by WP_053353044.1.
- DGTP + H2O -> DGMP + H+ + Diphosphate in the cytosol. Nucleoside triphosphate pyrophosphorylase (dgtp) (EC 3.6.1.19), encoded by WP_053353512.1.
- DGTP + H2O -> Deoxyguanosine + Inorganic triphosphate in the cytosol. Nucleoside triphosphate tripolyhydrolase (EC 3.1.5.1), encoded by WP_053353062.1.
- Reduced thioredoxin + UDP -> DUDP + H2O + Oxidized thioredoxin in the cytosol. Ribonucleoside-diphosphate reductase (UDP) (EC 1.17.4.1), encoded by WP_053353291.1.
- ATP + Thymidine -> ADP + DTMP + H+ in the cytosol. Thymidine kinase (ATP:thymidine) (EC 2.7.1.21), no gene assigned.

Genes: WP_053352021.1, WP_053352808.1, WP_053351408.1, WP_082309414.1, WP_082309206.1, WP_053351820.1, WP_053351231.1, WP_053352177.1, WP_053353710.1, WP_053351632.1, WP_053352564.1, WP_082309263.1, WP_053351437.1, WP_053351523.1, WP_053353151.1, WP_053351625.1, WP_053351626.1, WP_053352324.1, WP_053352879.1, WP_053353305.1, WP_053353374.1, WP_053353441.1, WP_053353652.1, WP_053354004.1, WP_082309400.1, WP_053352468.1, WP_082309396.1, WP_053353170.1, WP_053351814.1, WP_053352683.1, WP_053353044.1, WP_075201181.1, WP_082309376.1, WP_053353623.1, WP_053353512.1, WP_053353254.1, WP_053351417.1, WP_053352329.1, WP_053353062.1, WP_053351827.1, WP_053352200.1, WP_082309493.1, WP_053353291.1, WP_053353790.1, WP_053353791.1, WP_053352151.1, WP_053353440.1, WP_053353299.1, WP_053352093.1, WP_053353156.1

Subsystem: Nucleotide Salvage Pathway